One subsystem of EMBL GEMs Corynebacterium testudinoris DSM 44614, a genome-scale metabolic model of Corynebacterium testudinoris DSM 44614: 39 reactions and 17 genes.
The model file names no subsystems; reactions are grouped by the subsystem or pathway that their identifiers have in BiGG, VMH, KEGG or MetaCyc, so a group may be only a fragment of its pathway.

1. Cuprous Oxidase (Cu+1), EC 1.16.3
   4 Cu+ + 4 H+ + O2 => 4 Cu2+ + 2 H2O  (periplasm)
   Genes: WP_047252668.1

2. Copper transport in via permease (no H+)
   Cu2+ [periplasm] => Cu2+ [cytosol]
   Genes: WP_047252750.1

3. Copper (Cu+2) ABC transporter (periplasm), EC 3.6.3.4
   ATP [cytosol] + Cu2+ [cytosol] + H2O [cytosol] => ADP [cytosol] + H+ [cytosol] + Phosphate [cytosol] + Cu2+ [periplasm]
   Genes: WP_047252473.1

4. Iron (II) transport via ABC system (periplasm)
   ATP [cytosol] + H2O [cytosol] + Fe2+ [periplasm] => ADP [cytosol] + Fe2+ [cytosol] + H+ [cytosol] + Phosphate [cytosol]
   Genes: WP_047253584.1 or WP_047253626.1

5. Iron (+2) transport in via permease (no H+)
   Fe2+ [periplasm] => Fe2+ [cytosol]
   Genes: WP_047252750.1

6. Fe-enterobactin transport via ABC system (periplasm), EC 3.6.3.34
   ATP [cytosol] + H2O [cytosol] + Fe-enterobactin [periplasm] => ADP [cytosol] + Fe-enterobactin [cytosol] + H+ [cytosol] + Phosphate [cytosol]
   Genes: WP_047252417.1 and WP_047253354.1 and WP_047253355.1 and WP_083985393.1

7. Fe-enterobactin reduction (Fe(III)-unloading)
   2 Fe-enterobactin + Reduced FMN => 2 Enterochelin + 2 Fe2+ + FMN + 2 H+  (cytosol)

8. Enterochelin transport (secretion periplasm)
   Enterochelin [periplasm] + H+ [periplasm] => H+ [cytosol] + Enterochelin [extracellular space]
   Genes: WP_047253768.1

9. Ferroxidase, EC 1.16.3.1
   4 Fe2+ + 4 H+ + O2 => 4 Fe3+ + 2 H2O  (periplasm)
   Genes: WP_047252668.1

10. Hydrogen sulfide oxidation
   Hydrogen sulfide + 2 O2 => 2 H+ + Sulfate  (cytosol)

11. Mercury (Hg+2) ABC transporter (periplasm)
   ATP [cytosol] + H2O [cytosol] + Hg2+ [cytosol] => ADP [cytosol] + H+ [cytosol] + Phosphate [cytosol] + Hg2+ [periplasm]
   Genes: WP_047252473.1

12. Magnesium (Mg+2) transport in/out via proton antiport (periplasm)
   2 H+ [cytosol] + Magnesium [periplasm] <=> Magnesium [cytosol] + 2 H+ [periplasm]

13. Magnesium (Mg+2) ABC transporter (ubtake, periplasm), EC 3.6.3.2
   ATP [cytosol] + H2O [cytosol] + Magnesium [periplasm] => ADP [cytosol] + H+ [cytosol] + Magnesium [cytosol] + Phosphate [cytosol]
   Genes: WP_047252125.1

14. Sodium proton antiporter (H:NA is 2) (periplasm)
   Sodium [cytosol] + 2 H+ [periplasm] => 2 H+ [cytosol] + Sodium [periplasm]
   Genes: WP_047252545.1

15. Sodium transport out via proton antiport (cytoplasm to periplasm)
   Sodium [cytosol] + H+ [periplasm] => H+ [cytosol] + Sodium [periplasm]
   Genes: WP_052844393.1

16. Ammonia reversible transport (periplasm)
   Ammonium [periplasm] <=> Ammonium [cytosol]
   Genes: none (spontaneous)

17. O2 transport via diffusion (periplasm)
   O2 [periplasm] <=> O2 [cytosol]
   Genes: none (spontaneous)

18. Phosphate transport via ABC system (uptake, periplasm), EC 3.6.3.27
   ATP [cytosol] + H2O [cytosol] + Phosphate [periplasm] => ADP [cytosol] + H+ [cytosol] + 2 Phosphate [cytosol]

19. Salmochelin S4 Fe III transport via ABC system periplasm
   ATP [cytosol] + H2O [cytosol] + Salmochelin-S4-Fe-III [periplasm] => ADP [cytosol] + H+ [cytosol] + Phosphate [cytosol] + Salmochelin-S4-Fe-III [cytosol]
   Genes: WP_047252417.1 and WP_047253354.1 and WP_047253355.1 and WP_083985393.1

20. Salmochelin S4 Fe III reduction Fe III unloading
   Reduced FMN + 2 Salmochelin-S4-Fe-III => 2 Fe2+ + FMN + 2 H+ + 2 Salmochelin-S4  (cytosol)
   Genes: WP_047252332.1

21. Salmochelin S4 transport secretion periplasm
   H+ [periplasm] + Salmochelin-S4 [periplasm] => H+ [cytosol] + Salmochelin-S4 [extracellular space]

22. Cadmium (Cd+2) ABC transporter (periplasm), EC 3.6.3.46
   ATP [cytosol] + Cadmium [cytosol] + H2O [cytosol] => ADP [cytosol] + H+ [cytosol] + Phosphate [cytosol] + Cadmium [periplasm]
   Genes: WP_047252473.1

23. Cadmium (+2) transport in via permease (no H+)
   Cadmium [periplasm] => Cadmium [cytosol]
   Genes: WP_047252750.1

24. Cadmium (Cd+2) transport out via proton antiport (periplasm)
   Cadmium [cytosol] + H+ [periplasm] => H+ [cytosol] + Cadmium [periplasm]
   Genes: WP_047252008.1

25. Cobalt (Co+2) ABC transporter (periplasm)
   ATP [cytosol] + Co2+ [cytosol] + H2O [cytosol] => ADP [cytosol] + H+ [cytosol] + Phosphate [cytosol] + Co2+ [periplasm]
   Genes: WP_047252473.1

26. Cobalt transport in via permease (no H+)
   Co2+ [periplasm] => Co2+ [cytosol]
   Genes: WP_047252750.1

27. Cobalt (Co+2) transport out via proton antiport (periplasm)
   Co2+ [cytosol] + H+ [periplasm] => H+ [cytosol] + Co2+ [periplasm]
   Genes: WP_047252008.1

28. Potassium transport in via proton symport (periplasm)
   H+ [periplasm] + Potassium [periplasm] => H+ [cytosol] + Potassium [cytosol]
   Genes: WP_047252523.1

29. Potassium transport out via proton antiport (periplasm)
   Potassium [cytosol] + H+ [periplasm] => H+ [cytosol] + Potassium [periplasm]
   Genes: WP_052844393.1

30. Manganese (Mn+2) transport out via proton antiport (periplasm)
   Mn2+ [cytosol] + H+ [periplasm] => H+ [cytosol] + Mn2+ [periplasm]
   Genes: WP_047252008.1

31. Manganese transport in via permease (no H+)
   Mn2+ [periplasm] => Mn2+ [cytosol]
   Genes: WP_047252750.1

32. Nickle (Ni+2) ABC transporter (periplasm), EC 3.6.3.24
   ATP [cytosol] + H2O [cytosol] + Nickel [cytosol] => ADP [cytosol] + H+ [cytosol] + Phosphate [cytosol] + Nickel [periplasm]
   Genes: WP_047252473.1

33. Nickel (+2) transport in via permease (no H+)
   Nickel [periplasm] => Nickel [cytosol]

34. Nickle (Ni+2) transport out via proton antiport (periplasm)
   Nickel [cytosol] + H+ [periplasm] => H+ [cytosol] + Nickel [periplasm]
   Genes: WP_047252008.1

35. Nitrite transport in via proton symport, reversible (periplasm)
   H+ [periplasm] + Nitrite [periplasm] <=> H+ [cytosol] + Nitrite [cytosol]

36. Nitrate transport in via nitrite antiport (periplasm)
   Nitrite [cytosol] + Nitrate [periplasm] => Nitrate [cytosol] + Nitrite [periplasm]
   Genes: WP_047252843.1

37. Zinc (Zn+2) ABC transporter, efflux (periplasm), EC 3.6.3.5
   ATP [cytosol] + H2O [cytosol] + Zinc [cytosol] => ADP [cytosol] + H+ [cytosol] + Phosphate [cytosol] + Zinc [periplasm]
   Genes: WP_047252473.1

38. Zinc transport in via permease (no H+)
   Zinc [periplasm] => Zinc [cytosol]
   Genes: WP_047252750.1

39. Zinc (Zn+2) transport out via proton antiport (periplasm)
   Zinc [cytosol] + H+ [periplasm] => H+ [cytosol] + Zinc [periplasm]
   Genes: WP_047252008.1

Genes: WP_047252473.1, WP_047252008.1, WP_047252750.1, WP_047252668.1, WP_047253584.1, WP_047253626.1, WP_047252417.1, WP_047253354.1, WP_047253355.1, WP_083985393.1, WP_047253768.1, WP_047252523.1, WP_052844393.1, WP_047252125.1, WP_047252545.1, WP_047252843.1, WP_047252332.1

Subsystem: Inorganic Ion Transport and Metabolism